4 hydroxyphenylacetate catabolism in Facklamia miroungae ATCC BAA 466
Subsystem of EMBL GEMs Facklamia miroungae ATCC BAA 466, a genome-scale metabolic model of Facklamia miroungae ATCC BAA 466. It holds 7 reactions and 1 gene.
The model file names no subsystems; reactions are grouped by the subsystem or pathway that their identifiers have in BiGG, VMH, KEGG or MetaCyc, so a group may be only a fragment of its pathway.

1. 4 hydroxyphenylacetate 3 monooxygenase FADH2, EC 1.14.14.9
   Flavin adenine dinucleotide reduced + O2 + 4-Hydroxyphenylacetate => Flavin adenine dinucleotide oxidized + H2O + 3-4-Dihydroxyphenylacetate  (cytosol)

2. 3 4 dihydroxyphenylacetate 2 3 dioxygenase, EC 1.13.11.15
   O2 + 3-4-Dihydroxyphenylacetate => H+ + 2-Hydroxy-5-carboxymethylmuconate-Semialdehyde  (cytosol)

3. 4 carboxy 2 hydroxymuconate 6 semialdehyde dehydrogenase, EC 1.2.1.60
   H2O + Nicotinamide adenine dinucleotide + 2-Hydroxy-5-carboxymethylmuconate-Semialdehyde => 2 H+ + Nicotinamide adenine dinucleotide - reduced + 5-Carboxymethyl-2-hydroxymuconate  (cytosol)
   Genes: WP_090290283.1

4. 5 carboxymethyl 2 hydroxymuconate delta isomerase, EC 5.3.3.10
   5-Carboxymethyl-2-hydroxymuconate => 5-Carboxy-2-oxohept-3-enedioate  (cytosol)

5. 5 carboxy 2 oxohept 3 enedioate decarboxylation
   H+ + 5-Carboxy-2-oxohept-3-enedioate => CO2 + 2-Hydroxyhepta-2-4-dienedioate  (cytosol)

6. 2hh24dd hydratase
   H2O + 2-Hydroxyhepta-2-4-dienedioate => 4-Hydroxy-2-ketopimelate  (cytosol)

7. 4h2kpi Lyase, EC 4.1.2.52
   4-Hydroxy-2-ketopimelate => Pyruvate + Succinic semialdehyde  (cytosol)